Pentose and glucuronate interconversions - Streptococcus pasteurianus
KEGG pathway stb00040
Organism: Streptococcus pasteurianus (Prokaryotes > Bacteria > Bacilli > Streptococcus)
Projected from a reference pathway through KEGG orthologs, so not all of it need apply to this organism.
Class: Metabolism > Carbohydrate metabolism

## Reactions
  UDP-glucose <=> UDP-glucuronate. UDP-glucose + H2O + 2 NAD+ <=> UDP-glucuronate + 2 NADH + 2 H+ (R00286, EC 1.1.1.22). Catalysed by UDPglucose 6-dehydrogenase: cpsO (SGPB_0823).
  beta-D-Glucuronoside => D-Glucuronate. H2O + beta-D-Glucuronoside <=> D-Glucuronate + Alcohol (R01478, EC 3.2.1.31). Catalysed by beta-glucuronidase: uidA (SGPB_0962).
  D-Glucose 1-phosphate => UDP-glucose. UTP + D-Glucose 1-phosphate <=> Diphosphate + UDP-glucose (R00289, EC 2.7.7.9). Catalysed by UTP--glucose-1-phosphate uridylyltransferase: galU (SGPB_1885).
  D-Glucuronate <=> D-Fructuronate (R01482, EC 5.3.1.12). Catalysed by glucuronate isomerase: uxaC (SGPB_0959).
  D-Mannonate <=> 2-Dehydro-3-deoxy-D-gluconate. D-Mannonate <=> 2-Dehydro-3-deoxy-D-gluconate + H2O (R05606, EC 4.2.1.8). Catalysed by mannonate dehydratase: uxuA (SGPB_0958).
  D-Galacturonate <=> D-Tagaturonate (R01983, EC 5.3.1.12). Catalysed by glucuronate isomerase: uxaC.
  3-Dehydro-L-gulonate 6-phosphate => L-Xylulose 5-phosphate. 3-Dehydro-L-gulonate 6-phosphate + H+ <=> L-Xylulose 5-phosphate + CO2 (R07125, EC 4.1.1.85). Catalysed by 3-dehydro-L-gulonate-6-phosphate decarboxylase: sgbH (SGPB_1917).
  D-Ribulose 5-phosphate <=> D-Xylulose 5-phosphate (R01529, EC 5.1.3.1). Catalysed by ribulose-phosphate 3-epimerase: rpe (SGPB_1831).
  L-Ribulose 5-phosphate <=> L-Xylulose 5-phosphate (R03244, EC 5.1.3.22). Catalysed by L-ribulose-5-phosphate 3-epimerase: SGPB_1916.
  L-Ribulose 5-phosphate <=> D-Xylulose 5-phosphate (R05850, EC 5.1.3.4). Catalysed by L-ribulose-5-phosphate 4-epimerase: araD (SGPB_1915).
